AGORA2 Intestinibacter bartlettii ERR1022418: Peptide metabolism
Organism: Intestinibacter bartlettii ERR1022418
18 reactions and 4 genes.
Reactions are grouped by the subsystem they have in other AGORA2 strains.

1. Hydrolysis of L-alanyl-L-aspartate (ALAASP1c), EC 3.4.11.23
   L-alanyl-L-aspartate + H2O <-> L-alanine + L-aspartate  (cytoplasm)
   Genes: ERR1022418.contigs.RAST.CDS.86 or ERR1022418.contigs.RAST.CDS.2344 or ERR1022418.contigs.RAST.CDS.535 or ERR1022418.contigs.RAST.CDS.1028

2. Hydrolysis of L-alanyl-L-glutamine (ALAGLN1c), EC 3.4.11.23
   L-alanyl-L-glutamine + H2O <-> L-alanine + L-glutamine  (cytoplasm)
   Genes: ERR1022418.contigs.RAST.CDS.2344 or ERR1022418.contigs.RAST.CDS.86 or ERR1022418.contigs.RAST.CDS.535 or ERR1022418.contigs.RAST.CDS.1028

3. Hydrolysis of L-alanyl-L-glutamate (ALAGLU1c), EC 3.4.11.23
   L-alanyl-L-glutamate + H2O <-> L-alanine + L-glutamate  (cytoplasm)
   Genes: ERR1022418.contigs.RAST.CDS.2344 or ERR1022418.contigs.RAST.CDS.86 or ERR1022418.contigs.RAST.CDS.535 or ERR1022418.contigs.RAST.CDS.1028

4. Hydrolysis of L-alanylglycine (ALAGLY1c), EC 3.4.11.23
   L-alanylglycine + H2O <-> L-alanine + Glycine  (cytoplasm)
   Genes: ERR1022418.contigs.RAST.CDS.2344 or ERR1022418.contigs.RAST.CDS.86 or ERR1022418.contigs.RAST.CDS.1028 or ERR1022418.contigs.RAST.CDS.535

5. Hydrolysis of L-alanyl-L-histidine (ALAHIS1c), EC 3.4.11.23
   L-alanyl-L-histidine + H2O <-> L-alanine + L-histidine  (cytoplasm)
   Genes: ERR1022418.contigs.RAST.CDS.2344 or ERR1022418.contigs.RAST.CDS.86 or ERR1022418.contigs.RAST.CDS.1028 or ERR1022418.contigs.RAST.CDS.535

6. Hydrolysis of L-alanyl-L-leucine (ALALEU1c), EC 3.4.11.23
   L-alanyl-L-leucine + H2O <-> L-alanine + L-leucine  (cytoplasm)
   Genes: ERR1022418.contigs.RAST.CDS.2344 or ERR1022418.contigs.RAST.CDS.86 or ERR1022418.contigs.RAST.CDS.535 or ERR1022418.contigs.RAST.CDS.1028

7. Hydrolysis of L-alanyl-L-threonine (ALATHR1c), EC 3.4.11.23
   L-alanyl-L-threonine + H2O <-> L-alanine + L-threonine  (cytoplasm)
   Genes: ERR1022418.contigs.RAST.CDS.86 or ERR1022418.contigs.RAST.CDS.2344 or ERR1022418.contigs.RAST.CDS.535 or ERR1022418.contigs.RAST.CDS.1028

8. Hydrolysis of L-methionyl-L-alanine (METALA1c), EC 3.4.11.23
   H2O + L-methionyl-L-alanine <-> L-alanine + L-methionine  (cytoplasm)
   Genes: ERR1022418.contigs.RAST.CDS.2344 or ERR1022418.contigs.RAST.CDS.86 or ERR1022418.contigs.RAST.CDS.535 or ERR1022418.contigs.RAST.CDS.1028

9. Hydrolysis of Glycyl-L-methionine (GLYMET1c), EC 3.4.11.23
   Glycyl-L-methionine + H2O <-> Glycine + L-methionine  (cytoplasm)
   Genes: ERR1022418.contigs.RAST.CDS.2344 or ERR1022418.contigs.RAST.CDS.86 or ERR1022418.contigs.RAST.CDS.535 or ERR1022418.contigs.RAST.CDS.1028

10. Hydrolysis of Glycyl-L-asparagine (GLYASN1c), EC 3.4.11.23
   Glycyl-L-asparagine + H2O <-> L-asparagine + Glycine  (cytoplasm)
   Genes: ERR1022418.contigs.RAST.CDS.2344 or ERR1022418.contigs.RAST.CDS.86 or ERR1022418.contigs.RAST.CDS.535 or ERR1022418.contigs.RAST.CDS.1028

11. Hydrolysis of Glycyl-L-aspartate (GLYASP1c), EC 3.4.11.23
   Glycyl-L-aspartate + H2O <-> L-aspartate + Glycine  (cytoplasm)
   Genes: ERR1022418.contigs.RAST.CDS.86 or ERR1022418.contigs.RAST.CDS.2344 or ERR1022418.contigs.RAST.CDS.535 or ERR1022418.contigs.RAST.CDS.1028

12. Hydrolysis of Glycyl-L-glutamine (GLYGLN1c), EC 3.4.11.23
   Glycyl-L-glutamine + H2O <-> L-glutamine + Glycine  (cytoplasm)
   Genes: ERR1022418.contigs.RAST.CDS.2344 or ERR1022418.contigs.RAST.CDS.86 or ERR1022418.contigs.RAST.CDS.1028 or ERR1022418.contigs.RAST.CDS.535

13. Hydrolysis of Glycyl-L-glutamate (GLYGLU1c), EC 3.4.11.23
   Glycyl-L-glutamate + H2O <-> L-glutamate + Glycine  (cytoplasm)
   Genes: ERR1022418.contigs.RAST.CDS.86 or ERR1022418.contigs.RAST.CDS.2344 or ERR1022418.contigs.RAST.CDS.1028 or ERR1022418.contigs.RAST.CDS.535

14. Hydrolysis of Glycylleucine (GLYLEUHYDROc), EC 3.4.11.2
   Glycylleucine + H2O <-> Glycine + L-leucine  (cytoplasm)
   Genes: ERR1022418.contigs.RAST.CDS.2344 or ERR1022418.contigs.RAST.CDS.86 or ERR1022418.contigs.RAST.CDS.1028 or ERR1022418.contigs.RAST.CDS.535

15. Hydrolysis of Glycylphenylalanine (GLYPHEHYc), EC 3.4.11.2
   Glycylphenylalanine + H2O <-> Glycine + L-phenylalanine  (cytoplasm)
   Genes: ERR1022418.contigs.RAST.CDS.2344 or ERR1022418.contigs.RAST.CDS.86 or ERR1022418.contigs.RAST.CDS.1028 or ERR1022418.contigs.RAST.CDS.535

16. Hydrolysis of Prolylglycine (GLYPROPRO1c), EC 3.4.13.18
   Glycylproline + H2O <-> Glycine + L-proline  (cytoplasm)
   Genes: ERR1022418.contigs.RAST.CDS.2344 or ERR1022418.contigs.RAST.CDS.86 or ERR1022418.contigs.RAST.CDS.1028 or ERR1022418.contigs.RAST.CDS.535

17. Hydrolysis of Glycyl-L-tyrosine (GLYTYR1c), EC 3.4.11.23
   Glycyl-L-tyrosine + H2O <-> Glycine + L-tyrosine  (cytoplasm)
   Genes: ERR1022418.contigs.RAST.CDS.86 or ERR1022418.contigs.RAST.CDS.2344 or ERR1022418.contigs.RAST.CDS.535 or ERR1022418.contigs.RAST.CDS.1028

18. Gly-Cys aminopeptidase (AMPTASEGC)
   Gly-Cys + H2O -> L-cysteine + Glycine  (cytoplasm)
   Genes: ERR1022418.contigs.RAST.CDS.86 or ERR1022418.contigs.RAST.CDS.2344 or ERR1022418.contigs.RAST.CDS.1028 or ERR1022418.contigs.RAST.CDS.535